NAD(+) biosynthesis in Paraburkholderia piptadeniae

Class: Cofactor biosynthesis. Proteins placed by automatic annotation (unreviewed entries).

Sub-pathway: iminoaspartate from L-aspartate (dehydrogenase route)
Step 1 of 1: aspartate dehydrogenase (EC 1.4.1.21). Genes: nadX (BN2476_460050, A0A1N7SCQ3)
  L-aspartate + NAD(+) + H2O = oxaloacetate + NH4(+) + NADH + H(+) [RHEA:11788]
  L-aspartate + NADP(+) + H2O = oxaloacetate + NH4(+) + NADPH + H(+) [RHEA:11784]

Sub-pathway: iminoaspartate from L-aspartate (oxidase route)
Step 1 of 1: L-aspartate oxidase (EC 1.4.3.16). Genes: nadB (BN2476_200029, A0A1N7RUU8)
  L-aspartate + O2 = iminosuccinate + H2O2 [RHEA:25876]

Sub-pathway: nicotinate D-ribonucleotide from nicotinate
Step 1 of 1: nicotinate phosphoribosyltransferase (EC 6.3.4.21). Genes: pncB (BN2476_170009, A0A1N7RSV4), pncB (BN2476_300030, A0A1N7S2C6)
  5-phospho-alpha-D-ribose 1-diphosphate + nicotinate + ATP + H2O = nicotinate beta-D-ribonucleotide + ADP + phosphate + diphosphate [RHEA:36163]

Sub-pathway: quinolinate from L-kynurenine
Step 2 of 3: kynureninase (EC 3.7.1.3). Genes: kynU (BN2476_740005, A0A1N7SRK0)
  3-hydroxy-L-kynurenine + H2O = 3-hydroxyanthranilate + L-alanine + H(+) [RHEA:25143]
  L-kynurenine + H2O = anthranilate + L-alanine + H(+) [RHEA:16813]
Step 3 of 3: 3-hydroxyanthranilate 3,4-dioxygenase (EC 1.13.11.6). Genes: nbaC (BN2476_590030, A0A1N7SJS1)
  3-hydroxyanthranilate + O2 = (2Z,4Z)-2-amino-3-carboxymuconate 6-semialdehyde [RHEA:17953]

Sub-pathway: quinolinate from iminoaspartate
Step 1 of 1: quinolinate synthase (EC 2.5.1.72). Genes: nadA (BN2476_200027, A0A1N7RUV2)
  iminosuccinate + dihydroxyacetone phosphate = quinolinate + phosphate + 2 H2O + H(+) [RHEA:25888]

Sub-pathway: nicotinate D-ribonucleotide from quinolinate
Step 1 of 1: nicotinate-nucleotide diphosphorylase (carboxylating) (EC 2.4.2.19). Genes: nadC (BN2476_100034, A0A1N7RNH7), nadC (BN2476_200028, A0A1N7RUR6)
  nicotinate beta-D-ribonucleotide + CO2 + diphosphate = quinolinate + 5-phospho-alpha-D-ribose 1-diphosphate + 2 H(+) [RHEA:12733]

Sub-pathway: deamido-NAD(+) from nicotinate D-ribonucleotide
Step 1 of 1: nicotinate-nucleotide adenylyltransferase (EC 2.7.7.18). Genes: nadD (BN2476_240241, A0A1N7RZM4)
  nicotinate beta-D-ribonucleotide + ATP + H(+) = deamido-NAD(+) + diphosphate [RHEA:22860]

Sub-pathway: NAD(+) from deamido-NAD(+) (L-Gln route)
Step 1 of 1: NAD(+) synthase (glutamine-hydrolyzing) (EC 6.3.5.1). Genes: nadE (BN2476_240133, A0A1N7RZ75)
  deamido-NAD(+) + L-glutamine + ATP + H2O = L-glutamate + AMP + diphosphate + NAD(+) + H(+) [RHEA:24384]

Sub-pathway: NAD(+) from deamido-NAD(+) (ammonia route)
Step 1 of 1: NAD(+) synthase (EC 6.3.1.5). Genes: nadE (BN2476_270013, A0A1N7S1D1), nadE (BN2476_380104, A0A1N7SA36)
  deamido-NAD(+) + NH4(+) + ATP = AMP + diphosphate + NAD(+) + H(+) [RHEA:21188]
